Pathway: Homologous recombination - Acinetobacter schindleri
KEGG pathway asj03440
Organism: Acinetobacter schindleri (Prokaryotes > Bacteria > other Gammaproteobacteria > Acinetobacter)
The steps and any description are KEGG's general ones. This genome's genes are matched to them by orthology.
Only part of this genome's gene assignments is listed here.
Class: Genetic Information Processing > Replication and repair

[Genes]
- pnp (AsACE_CH00288): polyribonucleotide nucleotidyltransferase [K00962; EC 2.7.7.8]
- ruvC (AsACE_CH01760): crossover junction endodeoxyribonuclease RuvC [K01159; EC 3.1.21.10]
- dnaB (AsACE_CH01659): replicative DNA helicase [K02314; EC 5.6.2.3]
- dnaG (AsACE_CH02054): DNA primase [K02316; EC 2.7.7.101]
- polA (AsACE_CH00584): DNA polymerase I [K02335; EC 2.7.7.7]
- dnaE (AsACE_CH01182): DNA polymerase III subunit alpha [K02337; EC 2.7.7.7]
- dnaN (AsACE_CH00001): DNA polymerase III subunit beta [K02338; EC 2.7.7.7]
- AsACE_CH02682: DNA polymerase III chi subunit HolC protein [K02339; EC 2.7.7.7]
- AsACE_CH00502: DNA polymerase III delta subunit protein [K02340; EC 2.7.7.7]
- AsACE_CH01722: DNA polymerase III delta' subunit protein [K02341; EC 2.7.7.7]
- dnaX (AsACE_CH01674): DNA polymerase III subunit gamma/tau [K02343; EC 2.7.7.7]
- ssb (AsACE_CH00177): single-stranded DNA-binding protein Ssb [K03111]
- AsACE_CH00716: single-stranded DNA-binding protein [K03111]
- AsACE_CH01867: single-stranded DNA-binding protein [K03111]
- AsACE_CH00699: ATP-dependent dsDNA exonuclease subunit SbcC protein [K03546]
- AsACE_CH00700: DNA repair exonuclease SbcD protein [K03547]
- ruvA (AsACE_CH01937): holliday junction ATP-dependent DNA helicase RuvA [K03550]
- ruvB (AsACE_CH01938): holliday junction DNA helicase RuvB [K03551; EC 5.6.2.4]
- recA (AsACE_CH01218): recombinase A [K03553]
- recX (AsACE_CH01217): DNA repair regulator protein RecX [K03565]
- AsACE_CH00286: exodeoxyribonuclease V alpha subunit protein [K03581; EC 3.1.11.5]
- AsACE_CH00285: exodeoxyribonuclease V beta subunit protein [K03582; EC 3.1.11.5]
- AsACE_CH00284: exodeoxyribonuclease V gamma subunit protein [K03583; EC 3.1.11.5]
- AsACE_CH01896: DNA repair protein RecO [K03584]
- recF (AsACE_CH00002): DNA replication and repair protein RecF [K03629]
- recN (AsACE_CH02649): DNA repair protein RecN [K03631]
- AsACE_CH02383: ATP-dependent DNA helicase domain-containing protein [K03655; EC 5.6.2.4]
- recG (AsACE_CH02517): ATP-dependent DNA helicase RecG [K03655; EC 5.6.2.4]
- AsACE_CH00399: DNA helicase UvrD-like protein [K03657; EC 5.6.2.4]
- priA (AsACE_CH00295): primosomal protein N' [K04066; EC 5.6.2.4]
- recR (AsACE_CH01582): recombination protein RecR [K06187]
- recJ (AsACE_CH00147): single-stranded-DNA-specific exonuclease [K07462; EC 3.1.-.-]
- AsACE_CH00894: bifunctional ribonuclease HI/DNA polymerase III subunit epsilon protein [K14159; EC 3.1.26.4, 2.7.7.7]
- AsACE_CH01745: ATP-dependent DNA helicase pif1 protein [K15255; EC 5.6.2.3]
